Organism: Vigna radiata
Source: PlantRegMap
Method: promoter scan with the factor's binding motif, no further support

Genes with the motif in their promoter (256):
Vradi07g27550, Vradi06g02090, Vradi03g00380, Vradi02g00580, Vradi10g09980, Vradi05g12650, Vradi07g05810, Vradi1079s00010, Vradi0007s02010, Vradi07g25640, Vradi05g02140, Vradi10g12580, Vradi06g05820, Vradi0111s00090, Vradi05g06750, Vradi01g04800, Vradi0023s00890, Vradi08g17410, Vradi08g04800, Vradi0247s00050, Vradi06g14460, Vradi07g11210, Vradi0320s00090, Vradi08g04610, Vradi0158s00150,
Vradi02g00440, Vradi08g08970, Vradi02g10370, Vradi05g08110, Vradi04g04920, Vradi0051s00420, Vradi11g12260, Vradi08g00790, Vradi01g09360, Vradi0332s00200, Vradi07g13520, Vradi09g05360, Vradi0176s00130, Vradi02g00090, Vradi07g10440, Vradi04g10660, Vradi11g13010, Vradi04g08760, Vradi08g23210, Vradi07g28840, Vradi2105s00010, Vradi10g02350, Vradi07g22650, Vradi03g06490, Vradi09g03950,
Vradi07g25910, Vradi01g12620, Vradi08g10670, Vradi0007s02030, Vradi1602s00010, Vradi0007s00300, Vradi05g01390, Vradi07g11120, Vradi09g01620, Vradi06g06050, Vradi0190s00090, Vradi08g04150, Vradi1495s00010, Vradi01g00460, Vradi08g00720, Vradi07g20090, Vradi08g13360, Vradi02g13300, Vradi01g01340, Vradi08g00900, Vradi08g17700, Vradi1603s00010, Vradi06g10910, Vradi07g17370, Vradi07g15140,
Vradi08g19980, Vradi05g14250, Vradi07g19660, Vradi11g12920, Vradi08g00950, Vradi02g03710, Vradi01g02150, Vradi05g21710, Vradi0633s00010, Vradi0146s00320, Vradi02g13470, Vradi03g06200, Vradi01g12070, Vradi01g10010, Vradi11g02610, Vradi02g03250, Vradi08g15260, Vradi0153s00040, Vradi11g11380, Vradi0368s00020, Vradi05g07590, Vradi01g06970, Vradi04g01750, Vradi05g12310, Vradi02g05710,
Vradi0228s00130, Vradi0083s00050, Vradi0171s00290, Vradi05g01500, Vradi05g06120, Vradi10g03240, Vradi08g20830, Vradi07g12200, Vradi0122s00040, Vradi10g01410, Vradi04g09350, Vradi08g17670, Vradi08g16070, Vradi07g08500, Vradi09g00630, Vradi07g12950, Vradi02g05630, Vradi01g13820, Vradi07g05310, Vradi08g17170, Vradi02g08820, Vradi07g01170, Vradi05g06230, Vradi06g06420, Vradi0043s00570,
Vradi10g00660, Vradi08g20560, Vradi0269s00040, Vradi03g01660, Vradi02g00260, Vradi01g00630, Vradi07g02450, Vradi04g01620, Vradi2107s00010, Vradi0007s00400, Vradi0129s00170, Vradi05g05650, Vradi07g10120, Vradi07g16020, Vradi05g22340, Vradi04g00340, Vradi0354s00050, Vradi08g16150, Vradi09g09770, Vradi04g09170, Vradi0425s00050, Vradi01g08310, Vradi05g10870, Vradi05g00210, Vradi08g19270,
Vradi03g02130, Vradi07g18450, Vradi08g11000, Vradi0239s00040, Vradi08g06630, Vradi03g07830, Vradi06g07550, Vradi06g09980, Vradi06g07740, Vradi07g13280, Vradi10g03230, Vradi09g08820, Vradi07g17870, Vradi08g04250, Vradi02g04290, Vradi0086s00340, Vradi08g17710, Vradi0417s00010, Vradi06g09500, Vradi11g12510, Vradi0207s00110, Vradi08g19050, Vradi04g06850, Vradi01g13130, Vradi03g03820,
Vradi07g22810, Vradi10g00570, Vradi03g02250, Vradi0176s00040, Vradi11g05070, Vradi03g08230, Vradi06g15440, Vradi0187s00130, Vradi07g13580, Vradi08g05970, Vradi06g06430, Vradi08g07500, Vradi06g13140, Vradi0007s01000, Vradi01g07010, Vradi05g05120, Vradi0234s00370, Vradi05g14900, Vradi02g03320, Vradi07g16640, Vradi08g10610, Vradi02g00430, Vradi07g09290, Vradi05g04500, Vradi0007s02400,
Vradi0070s00290, Vradi03g08490, Vradi0352s00120, Vradi07g31270, Vradi05g02560, Vradi02g07530, Vradi08g18280, Vradi02g01760, Vradi0070s00380, Vradi0284s00070, Vradi01g05740, Vradi01g06520, Vradi11g08120, Vradi0169s00130, Vradi05g19910, Vradi08g12360, Vradi04g02160, Vradi10g01600, Vradi03g00520, Vradi07g16070, Vradi10g02300, Vradi05g08840, Vradi06g16660, Vradi08g05360, Vradi07g25090,
Vradi0301s00080, Vradi0320s00030, Vradi09g05450, Vradi01g09240, Vradi0246s00220, Vradi03g06160, Vradi03g05510, Vradi01g02180, Vradi07g13490, Vradi1166s00010, Vradi08g18310, Vradi02g13930, Vradi08g04240, Vradi08g14120, Vradi08g21280, Vradi0283s00080, Vradi07g26860, Vradi08g00040, Vradi0007s01470, Vradi0179s00110, Vradi01g07650, Vradi11g04110, Vradi05g00560, Vradi04g01880, Vradi01g03660,
Vradi06g05680, Vradi0259s00050, Vradi02g11420, Vradi11g02420, Vradi02g01740, Vradi10g03960

Regulon: Vradi10g10520 targets
